Pathway: Valine, leucine and isoleucine degradation - Horticoccus luteus
KEGG pathway ole00280
Organism: Horticoccus luteus (Prokaryotes > Bacteria > Verrucomicrobiota > Horticoccus)
The steps and any description are KEGG's general ones. This genome's genes are matched to them by orthology.
Class: Metabolism > Amino acid metabolism

[Reactions]
L-Leucine <=> 4-Methyl-2-oxopentanoate. L-Leucine + 2-Oxoglutarate <=> 4-Methyl-2-oxopentanoate + L-Glutamate (R01090, EC 2.6.1.42). Catalysed by branched-chain amino acid aminotransferase: K0B96_07220, ilvE (K0B96_07315).
4-Methyl-2-oxopentanoate + Thiamin diphosphate => 3-Methyl-1-hydroxybutyl-ThPP. 4-Methyl-2-oxopentanoate + Thiamin diphosphate <=> 3-Methyl-1-hydroxybutyl-ThPP + CO2 (R07601, EC 1.2.4.4). Catalysed by 2-oxoisovalerate dehydrogenase E1 component: K0B96_02915.
3-Methyl-1-hydroxybutyl-ThPP + Enzyme N6-(lipoyl)lysine <=> [Dihydrolipoyllysine-residue (2-methylpropanoyl)transferase] S-(3-methylbutanoyl)dihydrolipoyllysine + Thiamin diphosphate (R07602, EC 1.2.4.4). Catalysed by 2-oxoisovalerate dehydrogenase E1 component: K0B96_02915.
Enzyme N6-(dihydrolipoyl)lysine => Enzyme N6-(lipoyl)lysine. Enzyme N6-(dihydrolipoyl)lysine + NAD+ <=> Enzyme N6-(lipoyl)lysine + NADH + H+ (R07618, EC 1.8.1.4). Catalysed by dihydrolipoyl dehydrogenase: lpdA (K0B96_04430), lpdA (K0B96_06020).
3-Methylglutaconyl-CoA <=> (S)-3-Hydroxy-3-methylglutaryl-CoA. (S)-3-Hydroxy-3-methylglutaryl-CoA <=> 3-Methylglutaconyl-CoA + H2O (R02085, EC 4.2.1.18). Catalysed by methylglutaconyl-CoA hydratase: K0B96_00775.
3-Methyl-2-oxobutanoic acid + Thiamin diphosphate => 2-Methyl-1-hydroxypropyl-ThPP. 3-Methyl-2-oxobutanoic acid + Thiamin diphosphate <=> 2-Methyl-1-hydroxypropyl-ThPP + CO2 (R07599, EC 1.2.4.4). Catalysed by 2-oxoisovalerate dehydrogenase E1 component: K0B96_02915.
2-Methyl-1-hydroxypropyl-ThPP + Enzyme N6-(lipoyl)lysine <=> [Dihydrolipoyllysine-residue (2-methylpropanoyl)transferase] S-(2-methylpropanoyl)dihydrolipoyllysine + Thiamin diphosphate (R07600, EC 1.2.4.4). Catalysed by 2-oxoisovalerate dehydrogenase E1 component: K0B96_02915.
(S)-3-Methyl-2-oxopentanoic acid + Thiamin diphosphate => 2-Methyl-1-hydroxybutyl-ThPP. (S)-3-Methyl-2-oxopentanoic acid + Thiamin diphosphate <=> 2-Methyl-1-hydroxybutyl-ThPP + CO2 (R07603, EC 1.2.4.4). Catalysed by 2-oxoisovalerate dehydrogenase E1 component: K0B96_02915.
Enzyme N6-(lipoyl)lysine + 2-Methyl-1-hydroxybutyl-ThPP => [Dihydrolipoyllysine-residue (2-methylpropanoyl)transferase] S-(2-methylbutanoyl)dihydrolipoyllysine + Thiamin diphosphate. 2-Methyl-1-hydroxybutyl-ThPP + Enzyme N6-(lipoyl)lysine <=> [Dihydrolipoyllysine-residue (2-methylpropanoyl)transferase] S-(2-methylbutanoyl)dihydrolipoyllysine + Thiamin diphosphate (R07604, EC 1.2.4.4). Catalysed by 2-oxoisovalerate dehydrogenase E1 component: K0B96_02915.
2-Methylbut-2-enoyl-CoA => (2S,3S)-3-Hydroxy-2-methylbutanoyl-CoA. (2S,3S)-3-Hydroxy-2-methylbutanoyl-CoA <=> 2-Methylbut-2-enoyl-CoA + H2O (R04204, EC 4.2.1.17). Catalysed by 3-hydroxyacyl-CoA dehydrogenase / enoyl-CoA hydratase / 3-hydroxybutyryl-CoA epimerase: K0B96_02910.
(2S,3S)-3-Hydroxy-2-methylbutanoyl-CoA <=> 2-Methylacetoacetyl-CoA. (2S,3S)-3-Hydroxy-2-methylbutanoyl-CoA + NAD+ <=> 2-Methylacetoacetyl-CoA + NADH + H+ (R04203, EC 1.1.1.35). Catalysed by 3-hydroxyacyl-CoA dehydrogenase / enoyl-CoA hydratase / 3-hydroxybutyryl-CoA epimerase: K0B96_02910.
Acetyl-CoA <=> Acetoacetyl-CoA. 2 Acetyl-CoA <=> CoA + Acetoacetyl-CoA (R00238, EC 2.3.1.9). Catalysed by acetyl-CoA C-acetyltransferase: K0B96_03210.
2-Methylprop-2-enoyl-CoA => (S)-3-Hydroxyisobutyryl-CoA. 2-Methylprop-2-enoyl-CoA + H2O <=> (S)-3-Hydroxyisobutyryl-CoA (R04224, EC 4.2.1.17). Catalysed by 3-hydroxyacyl-CoA dehydrogenase / enoyl-CoA hydratase / 3-hydroxybutyryl-CoA epimerase: K0B96_02910.
(S)-3-Hydroxyisobutyrate <=> (S)-Methylmalonate semialdehyde. (S)-3-Hydroxyisobutyrate + NAD+ <=> (S)-Methylmalonate semialdehyde + NADH + H+ (R05066, EC 1.1.1.31). Catalysed by 3-hydroxyisobutyrate dehydrogenase: K0B96_07195.
(S)-Methylmalonate semialdehyde => Methylmalonate. (S)-Methylmalonate semialdehyde + NAD+ + H2O <=> Methylmalonate + NADH + H+ (R03869, EC 1.2.1.3). Catalysed by aldehyde dehydrogenase (NAD+): K0B96_02660.
3-Methylcrotonyl-CoA <=> 3-Hydroxyisovaleryl-CoA. 3-Hydroxyisovaleryl-CoA <=> 3-Methylcrotonyl-CoA + H2O (R04137, EC 4.2.1.17). Catalysed by 3-hydroxyacyl-CoA dehydrogenase / enoyl-CoA hydratase / 3-hydroxybutyryl-CoA epimerase: K0B96_02910.
Acetoacetate <=> Acetoacetyl-CoA. Succinyl-CoA + Acetoacetate <=> Succinate + Acetoacetyl-CoA (R00410, EC 2.8.3.5). Catalysed by 3-oxoacid CoA-transferase: K0B96_03215.
L-Valine <=> 3-Methyl-2-oxobutanoic acid. L-Valine + 2-Oxoglutarate <=> 3-Methyl-2-oxobutanoic acid + L-Glutamate (R01214, EC 2.6.1.42). Catalysed by branched-chain amino acid aminotransferase: K0B96_07220, ilvE.
2-Methyl-3-oxopropanoate => Propanoyl-CoA. 2-Methyl-3-oxopropanoate + CoA + NAD+ <=> Propanoyl-CoA + CO2 + NADH + H+ (R00922, EC 1.2.1.27). Catalysed by malonate-semialdehyde dehydrogenase (acetylating) / methylmalonate-semialdehyde dehydrogenase: K0B96_12535.
L-Isoleucine <=> (S)-3-Methyl-2-oxopentanoic acid. L-Isoleucine + 2-Oxoglutarate <=> (S)-3-Methyl-2-oxopentanoic acid + L-Glutamate (R02199, EC 2.6.1.42). Catalysed by branched-chain amino acid aminotransferase: K0B96_07220, ilvE.
